L-arginine degradation via ADI pathway in Mycobacterium dioxanotrophicus

Class: Amino-acid degradation. Proteins placed by automatic annotation (unreviewed entries).

Sub-pathway: carbamoyl phosphate from L-arginine
Step 1 of 2: arginine deiminase (EC 3.5.3.6). Genes: arcA (BTO20_07495, A0A1Y0BZT2)
  L-arginine + H2O = L-citrulline + NH4(+) [RHEA:19597]
